L-cysteine biosynthesis in Calidifontibacter indicus

Class: Amino-acid biosynthesis. Proteins placed by automatic annotation (unreviewed entries).

Sub-pathway: L-cysteine from L-serine
Step 1 of 2: serine O-acetyltransferase (EC 2.3.1.30). Genes: DFJ65_0807 (A0A3D9UK53)
  L-serine + acetyl-CoA = O-acetyl-L-serine + CoA [RHEA:24560]
Step 2 of 2: cysteine synthase (EC 2.5.1.47); cystathionine beta-synthase (EC 4.2.1.22). Genes: DFJ65_1283 (A0A3D9ULG0)
  O-acetyl-L-serine + hydrogen sulfide = L-cysteine + acetate [RHEA:14829]
  L-homocysteine + L-serine = L,L-cystathionine + H2O [RHEA:10112]
